Fatty acid synthesis in Fusobacterium ulcerans 12 1B
Subsystem of AGORA2 Fusobacterium ulcerans 12 1B, a genome-scale metabolic model of Fusobacterium ulcerans 12 1B, version 2.01. It holds 106 reactions and 16 genes.

1. 3-oxoacyl-[acyl-carrier-protein] synthase (n-C10:0), EC 2.3.1.41
   proton + Malonyl-[acyl-carrier protein] + Octanoyl-ACP (n-C8:0ACP) → 3-Oxodecanoyl-[acyl-carrier protein] + acyl carrier protein + Carbon dioxide  (cytosol)
   Genes: HMPREF0402_RS13250 and HMPREF0402_RS13265
   MetaNetX MNXR81380

2. 3-oxoacyl-[acyl-carrier-protein] reductase (n-C10:0), EC 1.1.1.100
   3-Oxodecanoyl-[acyl-carrier protein] + proton + Nicotinamide adenine dinucleotide phosphate - reduced ⇌ (R)-3-Hydroxydecanoyl-[acyl-carrier protein] + Nicotinamide adenine dinucleotide phosphate  (cytosol)
   Genes: HMPREF0402_RS01255 or HMPREF0402_RS04925 or HMPREF0402_RS04765
   MetaNetX MNXR68183

3. acyl-[acyl-carrier-protein] synthetase  (n-C12:0), EC 6.2.1.20
   acyl carrier protein + ATP + laurate → AMP + Dodecanoyl-ACP (n-C12:0ACP) + Diphosphate  (cytosol)
   MetaNetX MNXR54932

4. 3-oxoacyl-[acyl-carrier-protein] synthase (n-C14:0), EC 2.3.1.41
   Dodecanoyl-ACP (n-C12:0ACP) + proton + Malonyl-[acyl-carrier protein] → 3-Oxotetradecanoyl-[acyl-carrier protein] + acyl carrier protein + Carbon dioxide  (cytosol)
   Genes: HMPREF0402_RS13265 and HMPREF0402_RS13250
   MetaNetX MNXR81382

5. 3-oxoacyl-[acyl-carrier-protein] reductase (n-C14:0), EC 1.1.1.100
   3-Oxotetradecanoyl-[acyl-carrier protein] + proton + Nicotinamide adenine dinucleotide phosphate - reduced ⇌ (R)-3-Hydroxytetradecanoyl-[acyl-carrier protein] + Nicotinamide adenine dinucleotide phosphate  (cytosol)
   Genes: HMPREF0402_RS01255 or HMPREF0402_RS04925 or HMPREF0402_RS04765
   MetaNetX MNXR68185

6. 10-methyl-undecanoyl-ACPmalonyl-[acyl-carrier-protein] C-acyltransferase (decarboxylating), EC 2.3.1.41
   10-methyl-undecanoyl-ACP + proton + Malonyl-[acyl-carrier protein] → 12-methyl-3-oxo-tridecanoyl-ACP + acyl carrier protein + Carbon dioxide  (cytosol)
   Genes: HMPREF0402_RS13250 and HMPREF0402_RS13265
   MetaNetX MNXR47572

7. 12-methyl-3-oxo-tridecanoyl-ACPNADP+ oxidoreductase, EC 1.1.1.100
   12-methyl-3-oxo-tridecanoyl-ACP + proton + Nicotinamide adenine dinucleotide phosphate - reduced ⇌ 12-methyl-3-hydroxy-tridecanoyl-ACP + Nicotinamide adenine dinucleotide phosphate  (cytosol)
   Genes: HMPREF0402_RS04925 or HMPREF0402_RS04765 or HMPREF0402_RS01255
   MetaNetX MNXR27700

8. 3-oxoacyl-[acyl-carrier-protein] synthase (n-C12:0), EC 2.3.1.41
   Decanoyl-ACP (n-C10:0ACP) + proton + Malonyl-[acyl-carrier protein] → 3-Oxododecanoyl-[acyl-carrier protein] + acyl carrier protein + Carbon dioxide  (cytosol)
   Genes: HMPREF0402_RS13265 and HMPREF0402_RS13250
   MetaNetX MNXR81381

9. 3-oxoacyl-[acyl-carrier-protein] reductase (n-C12:0), EC 1.1.1.100
   3-Oxododecanoyl-[acyl-carrier protein] + proton + Nicotinamide adenine dinucleotide phosphate - reduced ⇌ (R)-3-Hydroxydodecanoyl-[acyl-carrier protein] + Nicotinamide adenine dinucleotide phosphate  (cytosol)
   Genes: HMPREF0402_RS01255 or HMPREF0402_RS04765 or HMPREF0402_RS04925
   MetaNetX MNXR68184

10. 12-methyl-tridecanoyl-ACPmalonyl-[acyl-carrier-protein] C-acyltransferase (decarboxylating), EC 2.3.1.41
   12-methyl-tridecanoyl-ACP + proton + Malonyl-[acyl-carrier protein] → 14-methyl-3-oxo-pentadecanoyl-ACP + acyl carrier protein + Carbon dioxide  (cytosol)
   Genes: HMPREF0402_RS13250 and HMPREF0402_RS13265
   MetaNetX MNXR47573

11. 14-methyl-3-oxo-pentadecanoyl-ACPNADP+ oxidoreductase, EC 1.1.1.100
   14-methyl-3-oxo-pentadecanoyl-ACP + proton + Nicotinamide adenine dinucleotide phosphate - reduced ⇌ 14-methyl-3-hydroxy-pentadecanoyl-ACP + Nicotinamide adenine dinucleotide phosphate  (cytosol)
   Genes: HMPREF0402_RS01255 or HMPREF0402_RS04765 or HMPREF0402_RS04925
   MetaNetX MNXR27704

12. 3-oxoacyl-[acyl-carrier-protein] synthase (n-C16:0), EC 2.3.1.41
   proton + Malonyl-[acyl-carrier protein] + Myristoyl-ACP (n-C14:0ACP) → 3-Oxohexadecanoyl-[acyl-carrier protein] + acyl carrier protein + Carbon dioxide  (cytosol)
   Genes: HMPREF0402_RS13265 and HMPREF0402_RS13250
   MetaNetX MNXR81383

13. 3-oxoacyl-[acyl-carrier-protein] reductase (n-C16:0), EC 1.1.1.100
   3-Oxohexadecanoyl-[acyl-carrier protein] + proton + Nicotinamide adenine dinucleotide phosphate - reduced ⇌ R-3-hydroxypalmitoyl-[acyl-carrier protein] + Nicotinamide adenine dinucleotide phosphate  (cytosol)
   Genes: HMPREF0402_RS01255 or HMPREF0402_RS04765 or HMPREF0402_RS04925
   MetaNetX MNXR68186

14. 3-oxoacyl-[acyl-carrier-protein] synthase (n-C18:0), EC 2.3.1.41
   proton + Malonyl-[acyl-carrier protein] + Palmitoyl-ACP (n-C16:0ACP) → 3-Oxooctadecanoyl-[acyl-carrier protein] + acyl carrier protein + Carbon dioxide  (cytosol)
   Genes: HMPREF0402_RS13250 and HMPREF0402_RS13265
   MetaNetX MNXR79893

15. 3-oxoacyl-[acyl-carrier-protein] reductase (n-C18:0), EC 1.1.1.100
   3-Oxooctadecanoyl-[acyl-carrier protein] + proton + Nicotinamide adenine dinucleotide phosphate - reduced ⇌ (R)-3-Hydroxyoctadecanoyl-[acyl-carrier protein] + Nicotinamide adenine dinucleotide phosphate  (cytosol)
   Genes: HMPREF0402_RS04925 or HMPREF0402_RS04765 or HMPREF0402_RS01255
   MetaNetX MNXR27735

16. 2-methylpropionyl-ACPmalonyl-[acyl-carrier-protein] C-acyltransferase (decarboxylating), EC 2.3.1.41
   2-methylpropionyl-ACP,isobutyryl-ACP + proton + Malonyl-[acyl-carrier protein] → 4-methyl-3-oxo-pentanoyl-ACP + acyl carrier protein + Carbon dioxide  (cytosol)
   Genes: HMPREF0402_RS13265 and HMPREF0402_RS13250
   MetaNetX MNXR47568

17. 4-methyl-3-oxo-pentanoyl-ACPNADP+ oxidoreductase, EC 1.1.1.100
   4-methyl-3-oxo-pentanoyl-ACP + proton + Nicotinamide adenine dinucleotide phosphate - reduced ⇌ 4-methyl-3-hydroxy-pentanoyl-ACP + Nicotinamide adenine dinucleotide phosphate  (cytosol)
   Genes: HMPREF0402_RS01255 or HMPREF0402_RS04925 or HMPREF0402_RS04765
   MetaNetX MNXR27684

18. 3-methylbutanoyl-ACPmalonyl-[acyl-carrier-protein] C-acyltransferase (decarboxylating), EC 2.3.1.41
   3-methylbutanoyl-ACP,isovaleryl-ACP + proton + Malonyl-[acyl-carrier protein] → 5-methyl-3-oxo-hexanoyl-ACP + acyl carrier protein + Carbon dioxide  (cytosol)
   Genes: HMPREF0402_RS13265 and HMPREF0402_RS13250
   MetaNetX MNXR47561

19. 5-methyl-3-oxo-hexanoyl-ACPNADP+ oxidoreductase, EC 1.1.1.100
   5-methyl-3-oxo-hexanoyl-ACP + proton + Nicotinamide adenine dinucleotide phosphate - reduced ⇌ 5-methyl-3-hydroxy-hexanoyl-ACP + Nicotinamide adenine dinucleotide phosphate  (cytosol)
   Genes: HMPREF0402_RS01255 or HMPREF0402_RS04925 or HMPREF0402_RS04765
   MetaNetX MNXR27659

20. 5-methyl-3-hydroxy-hexanoyl-ACP hydro-lyase, EC 4.2.1.59
   5-methyl-3-hydroxy-hexanoyl-ACP → 5-methyl-trans-hex-2-enoyl-ACP + Water  (cytosol)
   MetaNetX MNXR27660

21. 5mthex2eACP[c][e]:nad[c]P+ oxidoreductase (A-specific), EC 1.3.1.10
   5-methyl-trans-hex-2-enoyl-ACP + proton + Nicotinamide adenine dinucleotide phosphate - reduced → 5-methyl-hexanoyl-ACP + Nicotinamide adenine dinucleotide phosphate  (cytosol)
   MetaNetX MNXR27661

22. 5-methyl-hexanoyl-ACPmalonyl-[acyl-carrier-protein] C-acyltransferase (decarboxylating), EC 2.3.1.41
   5-methyl-hexanoyl-ACP + proton + Malonyl-[acyl-carrier protein] → 7-methyl-3-oxo-octanoyl-ACP + acyl carrier protein + Carbon dioxide  (cytosol)
   Genes: HMPREF0402_RS13265 and HMPREF0402_RS13250
   MetaNetX MNXR47562

23. 7-methyl-3-oxo-octanoyl-ACPNADP+ oxidoreductase, EC 1.1.1.100
   7-methyl-3-oxo-octanoyl-ACP + proton + Nicotinamide adenine dinucleotide phosphate - reduced ⇌ 7-methyl-3-hydroxy-octanoyl-ACP + Nicotinamide adenine dinucleotide phosphate  (cytosol)
   Genes: HMPREF0402_RS01255 or HMPREF0402_RS04765 or HMPREF0402_RS04925
   MetaNetX MNXR27663

24. 7-methyl-3-hydroxy-octanoyl-ACP hydro-lyase, EC 4.2.1.59
   7-methyl-3-hydroxy-octanoyl-ACP → 7-methyl-trans-oct-2-enoyl-ACP + Water  (cytosol)
   MetaNetX MNXR27664

25. 7mtoct2eACP[c][e]:nad[c]P+ oxidoreductase (A-specific), EC 1.3.1.10
   7-methyl-trans-oct-2-enoyl-ACP + proton + Nicotinamide adenine dinucleotide phosphate - reduced → 7-methyl-octanoyl-ACP + Nicotinamide adenine dinucleotide phosphate  (cytosol)
   MetaNetX MNXR27665

26. 7-methyl-octanoyl-ACPmalonyl-[acyl-carrier-protein] C-acyltransferase (decarboxylating), EC 2.3.1.41
   7-methyl-octanoyl-ACP + proton + Malonyl-[acyl-carrier protein] → 9-methyl-3-oxo-decanoyl-ACP + acyl carrier protein + Carbon dioxide  (cytosol)
   Genes: HMPREF0402_RS13265 and HMPREF0402_RS13250
   MetaNetX MNXR47563

27. 9-methyl-3-oxo-decanoyl-ACPNADP+ oxidoreductase, EC 1.1.1.100
   9-methyl-3-oxo-decanoyl-ACP + proton + Nicotinamide adenine dinucleotide phosphate - reduced ⇌ 9-methyl-3-hydroxy-decanoyl-ACP + Nicotinamide adenine dinucleotide phosphate  (cytosol)
   Genes: HMPREF0402_RS01255 or HMPREF0402_RS04925 or HMPREF0402_RS04765
   MetaNetX MNXR27667

28. 9-methyl-3-hydroxy-decanoyl-ACP hydro-lyase, EC 4.2.1.59
   9-methyl-3-hydroxy-decanoyl-ACP → 9-methyl-trans-dec-2-enoyl-ACP + Water  (cytosol)
   MetaNetX MNXR27668

29. 9-methyl-trans-dec-2-enoyl-ACPNAD+ oxidoreductase (A-specific), EC 1.3.1.9
   9-methyl-trans-dec-2-enoyl-ACP + proton + Nicotinamide adenine dinucleotide - reduced → 9-methyl-decanoyl-ACP + Nicotinamide adenine dinucleotide  (cytosol)
   MetaNetX MNXR27715

30. 9-methyl-decanoyl-ACPmalonyl-[acyl-carrier-protein] C-acyltransferase (decarboxylating), EC 2.3.1.41
   9-methyl-decanoyl-ACP + proton + Malonyl-[acyl-carrier protein] → 11-methyl-3-oxo-dodecanoyl-ACP + acyl carrier protein + Carbon dioxide  (cytosol)
   Genes: HMPREF0402_RS13265 and HMPREF0402_RS13250
   MetaNetX MNXR47564

31. 11-methyl-3-oxo-dodecanoyl-ACPNADP+ oxidoreductase, EC 1.1.1.100
   11-methyl-3-oxo-dodecanoyl-ACP + proton + Nicotinamide adenine dinucleotide phosphate - reduced ⇌ 11-methyl-3-hydroxy-dodecanoyl-ACP + Nicotinamide adenine dinucleotide phosphate  (cytosol)
   Genes: HMPREF0402_RS04925 or HMPREF0402_RS04765 or HMPREF0402_RS01255
   MetaNetX MNXR27671

32. 11-methyl-3-hydroxy-dodecanoyl-ACP hydro-lyase, EC 4.2.1.59
   11-methyl-3-hydroxy-dodecanoyl-ACP → 11-methyl-trans-dodec-2-enoyl-ACP + Water  (cytosol)
   MetaNetX MNXR27672

33. 11-methyl-trans-dodec-2-enoyl-ACPNAD+ oxidoreductase (A-specific), EC 1.3.1.9
   11-methyl-trans-dodec-2-enoyl-ACP + proton + Nicotinamide adenine dinucleotide - reduced → 11-methyl-dodecanoyl-ACP + Nicotinamide adenine dinucleotide  (cytosol)
   MetaNetX MNXR27716

34. 11-methyl-dodecanoyl-ACPmalonyl-[acyl-carrier-protein] C-acyltransferase (decarboxylating), EC 2.3.1.41
   11-methyl-dodecanoyl-ACP + proton + Malonyl-[acyl-carrier protein] → 13-methyl-3-oxo-tetra-decanoyl-ACP + acyl carrier protein + Carbon dioxide  (cytosol)
   Genes: HMPREF0402_RS13250 and HMPREF0402_RS13265
   MetaNetX MNXR47565

35. 13-methyl-3-oxo-tetra-decanoyl-ACPNADP+ oxidoreductase, EC 1.1.1.100
   13-methyl-3-oxo-tetra-decanoyl-ACP + proton + Nicotinamide adenine dinucleotide phosphate - reduced ⇌ 13-methyl-3-hydroxy-tetra-decanoyl-ACP + Nicotinamide adenine dinucleotide phosphate  (cytosol)
   Genes: HMPREF0402_RS01255 or HMPREF0402_RS04925 or HMPREF0402_RS04765
   MetaNetX MNXR27675

36. 13-methyl-3-hydroxy-tetra-decanoyl-ACP hydro-lyase, EC 4.2.1.59
   13-methyl-3-hydroxy-tetra-decanoyl-ACP → 13-methyl-trans-tetra-dec-2-enoyl-ACP + Water  (cytosol)
   MetaNetX MNXR27676

37. 13-methyl-trans-tetra-dec-2-enoyl-ACPNAD+ oxidoreductase (A-specific), EC 1.3.1.9
   13-methyl-trans-tetra-dec-2-enoyl-ACP + proton + Nicotinamide adenine dinucleotide - reduced → 13-methyl-tetra-decanoyl-ACP + Nicotinamide adenine dinucleotide  (cytosol)
   MetaNetX MNXR27717

38. 13-methyl-tetra-decanoyl-ACPmalonyl-[acyl-carrier-protein] C-acyltransferase (decarboxylating), EC 2.3.1.41
   13-methyl-tetra-decanoyl-ACP + proton + Malonyl-[acyl-carrier protein] → 15-methyl-3-oxo-hexa-decanoyl-ACP + acyl carrier protein + Carbon dioxide  (cytosol)
   Genes: HMPREF0402_RS13265 and HMPREF0402_RS13250
   MetaNetX MNXR47566

39. 15-methyl-3-oxo-hexa-decanoyl-ACPNADP+ oxidoreductase, EC 1.1.1.100
   15-methyl-3-oxo-hexa-decanoyl-ACP + proton + Nicotinamide adenine dinucleotide phosphate - reduced ⇌ 15-methyl-3-hydroxy-hexa-decanoyl-ACP + Nicotinamide adenine dinucleotide phosphate  (cytosol)
   Genes: HMPREF0402_RS04765 or HMPREF0402_RS04925 or HMPREF0402_RS01255
   MetaNetX MNXR27679

40. 15-methyl-3-hydroxy-hexa-decanoyl-ACP hydro-lyase, EC 4.2.1.59
   15-methyl-3-hydroxy-hexa-decanoyl-ACP → 15-methyl-trans-hexa-dec-2-enoyl-ACP + Water  (cytosol)
   MetaNetX MNXR27680

41. 15-methyl-trans-hexa-dec-2-enoyl-ACPNAD+ oxidoreductase (A-specific), EC 1.3.1.9
   15-methyl-trans-hexa-dec-2-enoyl-ACP + proton + Nicotinamide adenine dinucleotide - reduced → 15-methyl-hexa-decanoyl-ACP + Nicotinamide adenine dinucleotide  (cytosol)
   MetaNetX MNXR27718

42. 4-methyl-3-oxo-hexanoyl-ACPmalonyl-[acyl-carrier-protein] C-acyltransferase (decarboxylating), EC 2.3.1.41
   2-methylbutanoyl-ACP,2-methylbutyryl-ACP + proton + Malonyl-[acyl-carrier protein] → 4-methyl-3-oxo-hexanoyl-ACP + acyl carrier protein + Carbon dioxide  (cytosol)
   Genes: HMPREF0402_RS13250 and HMPREF0402_RS13265
   MetaNetX MNXR47554

43. 4-methyl-3-oxo-hexanoyl-ACPNADP+ oxidoreductase, EC 1.1.1.100
   4-methyl-3-oxo-hexanoyl-ACP + proton + Nicotinamide adenine dinucleotide phosphate - reduced ⇌ 4-methyl-3-hydroxy-hexanoyl-ACP + Nicotinamide adenine dinucleotide phosphate  (cytosol)
   Genes: HMPREF0402_RS01255 or HMPREF0402_RS04765 or HMPREF0402_RS04925
   MetaNetX MNXR27634

44. 4-methyl-3-hydroxy-hexanoyl-ACP hydro-lyase, EC 4.2.1.59
   4-methyl-3-hydroxy-hexanoyl-ACP → 4-methyl-trans-hex-2-enoyl-ACP + Water  (cytosol)
   MetaNetX MNXR27635

45. 4mthex2eACP[c][e]:nad[c]P+ oxidoreductase (A-specific), EC 1.3.1.10
   4-methyl-trans-hex-2-enoyl-ACP + proton + Nicotinamide adenine dinucleotide phosphate - reduced → 4-methyl-hexanoyl-ACP + Nicotinamide adenine dinucleotide phosphate  (cytosol)
   MetaNetX MNXR27636

46. 4-methyl-hexanoyl-ACPmalonyl-[acyl-carrier-protein] C-acyltransferase (decarboxylating), EC 2.3.1.41
   4-methyl-hexanoyl-ACP + proton + Malonyl-[acyl-carrier protein] → 6-methyl-3-oxo-octanoyl-ACP + acyl carrier protein + Carbon dioxide  (cytosol)
   Genes: HMPREF0402_RS13250 and HMPREF0402_RS13265
   MetaNetX MNXR47555

47. 6-methyl-3-oxo-octanoyl-ACPNADP+ oxidoreductase, EC 1.1.1.100
   6-methyl-3-oxo-octanoyl-ACP + proton + Nicotinamide adenine dinucleotide phosphate - reduced ⇌ 6-methyl-3-hydroxy-octanoyl-ACP + Nicotinamide adenine dinucleotide phosphate  (cytosol)
   Genes: HMPREF0402_RS01255 or HMPREF0402_RS04925 or HMPREF0402_RS04765
   MetaNetX MNXR27638

48. 6-methyl-3-hydroxy-octanoyl-ACP hydro-lyase, EC 4.2.1.59
   6-methyl-3-hydroxy-octanoyl-ACP → 6-methyl-trans-oct-2-enoyl-ACP + Water  (cytosol)
   MetaNetX MNXR27639

49. 6-methyl-trans-oct-2-enoyl-ACPNAD+ oxidoreductase (A-specific), EC 1.3.1.9
   6-methyl-trans-oct-2-enoyl-ACP + proton + Nicotinamide adenine dinucleotide - reduced → 6-methyl-octanoyl-ACP + Nicotinamide adenine dinucleotide  (cytosol)
   MetaNetX MNXR27708

50. 6-methyl-octanoyl-ACPmalonyl-[acyl-carrier-protein] C-acyltransferase (decarboxylating), EC 2.3.1.41
   6-methyl-octanoyl-ACP + proton + Malonyl-[acyl-carrier protein] → 8-methyl-3-oxo-decanoyl-ACP + acyl carrier protein + Carbon dioxide  (cytosol)
   Genes: HMPREF0402_RS13265 and HMPREF0402_RS13250
   MetaNetX MNXR47556

51. 8-methyl-3-oxo-decanoyl-ACPNADP+ oxidoreductase, EC 1.1.1.100
   8-methyl-3-oxo-decanoyl-ACP + proton + Nicotinamide adenine dinucleotide phosphate - reduced ⇌ 8-methyl-3-hydroxy-decanoyl-ACP + Nicotinamide adenine dinucleotide phosphate  (cytosol)
   Genes: HMPREF0402_RS01255 or HMPREF0402_RS04925 or HMPREF0402_RS04765
   MetaNetX MNXR27642

52. 8-methyl-3-hydroxy-decanoyl-ACP hydro-lyase, EC 4.2.1.59
   8-methyl-3-hydroxy-decanoyl-ACP → 8-methyl-trans-dec-2-enoyl-ACP + Water  (cytosol)
   MetaNetX MNXR27643

53. 8-methyl-trans-dec-2-enoyl-ACPNAD+ oxidoreductase (A-specific), EC 1.3.1.9
   8-methyl-trans-dec-2-enoyl-ACP + proton + Nicotinamide adenine dinucleotide - reduced → 8-methyl-decanoyl-ACP + Nicotinamide adenine dinucleotide  (cytosol)
   MetaNetX MNXR27709

54. 8-methyl-decanoyl-ACPmalonyl-[acyl-carrier-protein] C-acyltransferase (decarboxylating), EC 2.3.1.41
   8-methyl-decanoyl-ACP + proton + Malonyl-[acyl-carrier protein] → 10-methyl-3-oxo-dodecanoyl-ACP + acyl carrier protein + Carbon dioxide  (cytosol)
   Genes: HMPREF0402_RS13265 and HMPREF0402_RS13250
   MetaNetX MNXR47557

55. 10-methyl-3-oxo-dodecanoyl-ACPNADP+ oxidoreductase, EC 1.1.1.100
   10-methyl-3-oxo-dodecanoyl-ACP + proton + Nicotinamide adenine dinucleotide phosphate - reduced ⇌ 10-methyl-3-hydroxy-dodecanoyl-ACP + Nicotinamide adenine dinucleotide phosphate  (cytosol)
   Genes: HMPREF0402_RS04765 or HMPREF0402_RS04925 or HMPREF0402_RS01255
   MetaNetX MNXR27646

56. 10-methyl-3-hydroxy-dodecanoyl-ACP hydro-lyase, EC 4.2.1.59
   10-methyl-3-hydroxy-dodecanoyl-ACP → 10-methyl-trans-dodec-2-enoyl-ACP + Water  (cytosol)
   MetaNetX MNXR27647

57. 10mtddec2eACP[c][e]:nad[c]P+ oxidoreductase (A-specific), EC 1.3.1.10
   10-methyl-trans-dodec-2-enoyl-ACP + proton + Nicotinamide adenine dinucleotide phosphate - reduced → 10-methyl-dodecanoyl-ACP + Nicotinamide adenine dinucleotide phosphate  (cytosol)
   MetaNetX MNXR27648

58. 10-methyl-dodecanoyl-ACPmalonyl-[acyl-carrier-protein] C-acyltransferase (decarboxylating), EC 2.3.1.41
   10-methyl-dodecanoyl-ACP + proton + Malonyl-[acyl-carrier protein] → 12-methyl-3-oxo-tetra-decanoyl-ACP + acyl carrier protein + Carbon dioxide  (cytosol)
   Genes: HMPREF0402_RS13265 and HMPREF0402_RS13250
   MetaNetX MNXR47558

59. 12-methyl-3-oxo-tetra-decanoyl-ACPNADP+ oxidoreductase, EC 1.1.1.100
   12-methyl-3-oxo-tetra-decanoyl-ACP + proton + Nicotinamide adenine dinucleotide phosphate - reduced ⇌ 12-methyl-3-hydroxy-tetra-decanoyl-ACP + Nicotinamide adenine dinucleotide phosphate  (cytosol)
   Genes: HMPREF0402_RS04765 or HMPREF0402_RS04925 or HMPREF0402_RS01255
   MetaNetX MNXR27650

60. 12-methyl-3-hydroxy-tetra-decanoyl-ACP hydro-lyase, EC 4.2.1.59
   12-methyl-3-hydroxy-tetra-decanoyl-ACP → 12-methyl-trans-tetra-dec-2-enoyl-ACP + Water  (cytosol)
   MetaNetX MNXR27651

61. 12-methyl-trans-tetra-dec-2-enoyl-ACPNAD+ oxidoreductase (A-specific), EC 1.3.1.9
   12-methyl-trans-tetra-dec-2-enoyl-ACP + proton + Nicotinamide adenine dinucleotide - reduced → 12-methyl-tetra-decanoyl-ACP + Nicotinamide adenine dinucleotide  (cytosol)
   MetaNetX MNXR27711

62. 12-methyl-tetra-decanoyl-ACPmalonyl-[acyl-carrier-protein] C-acyltransferase (decarboxylating), EC 2.3.1.41
   12-methyl-tetra-decanoyl-ACP + proton + Malonyl-[acyl-carrier protein] → 14-methyl-3-oxo-hexa-decanoyl-ACP + acyl carrier protein + Carbon dioxide  (cytosol)
   Genes: HMPREF0402_RS13265 and HMPREF0402_RS13250
   MetaNetX MNXR47559

63. 14-methyl-3-oxo-hexa-decanoyl-ACPNADP+ oxidoreductase, EC 1.1.1.100
   14-methyl-3-oxo-hexa-decanoyl-ACP + proton + Nicotinamide adenine dinucleotide phosphate - reduced ⇌ 14-methyl-3-hydroxy-hexa-decanoyl-ACP + Nicotinamide adenine dinucleotide phosphate  (cytosol)
   Genes: HMPREF0402_RS01255 or HMPREF0402_RS04925 or HMPREF0402_RS04765
   MetaNetX MNXR27654

64. 14-methyl-3-hydroxy-hexa-decanoyl-ACP hydro-lyase, EC 4.2.1.59
   14-methyl-3-hydroxy-hexa-decanoyl-ACP → 14-methyl-trans-hexa-dec-2-enoyl-ACP + Water  (cytosol)
   MetaNetX MNXR27655

65. 14mtpalm2eACP[c][e]:nad[c]P+ oxidoreductase (A-specific), EC 1.3.1.10
   14-methyl-trans-hexa-dec-2-enoyl-ACP + proton + Nicotinamide adenine dinucleotide phosphate - reduced → 14-methyl-hexa-decanoyl-ACP + Nicotinamide adenine dinucleotide phosphate  (cytosol)
   MetaNetX MNXR27656

66. 4-methyl-pentanoyl-ACPmalonyl-[acyl-carrier-protein] C-acyltransferase (decarboxylating), EC 2.3.1.41
   4-methyl-pentanoyl-ACP + proton + Malonyl-[acyl-carrier protein] → 6-methyl-3-oxo-heptanoyl-ACP + acyl carrier protein + Carbon dioxide  (cytosol)
   Genes: HMPREF0402_RS13250 and HMPREF0402_RS13265
   MetaNetX MNXR47569

67. 6-methyl-3-oxo-heptanoyl-ACPNADP+ oxidoreductase, EC 1.1.1.100
   6-methyl-3-oxo-heptanoyl-ACP + proton + Nicotinamide adenine dinucleotide phosphate - reduced ⇌ 6-methyl-3-hydroxy-heptanoyl-ACP + Nicotinamide adenine dinucleotide phosphate  (cytosol)
   Genes: HMPREF0402_RS04765 or HMPREF0402_RS04925 or HMPREF0402_RS01255
   MetaNetX MNXR27688

68. 3-oxoacyl-[acyl-carrier-protein] synthase (n-C6:0), EC 2.3.1.41
   Butyryl-ACP (n-C4:0ACP) + proton + Malonyl-[acyl-carrier protein] → 3-Oxohexanoyl-[acyl-carrier protein] + acyl carrier protein + Carbon dioxide  (cytosol)
   Genes: HMPREF0402_RS13265 and HMPREF0402_RS13250
   MetaNetX MNXR81385

69. 3-oxoacyl-[acyl-carrier-protein] reductase (n-C6:0), EC 1.1.1.100
   3-Oxohexanoyl-[acyl-carrier protein] + proton + Nicotinamide adenine dinucleotide phosphate - reduced ⇌ (R)-3-Hydroxyhexanoyl-[acyl-carrier protein] + Nicotinamide adenine dinucleotide phosphate  (cytosol)
   Genes: HMPREF0402_RS04765 or HMPREF0402_RS04925 or HMPREF0402_RS01255
   MetaNetX MNXR68190

70. 6-methyl-heptanoyl-ACPmalonyl-[acyl-carrier-protein] C-acyltransferase (decarboxylating), EC 2.3.1.41
   6-methyl-heptanoyl-ACP + proton + Malonyl-[acyl-carrier protein] → 8-methyl-3-oxo-nonanoyl-ACP + acyl carrier protein + Carbon dioxide  (cytosol)
   Genes: HMPREF0402_RS13265 and HMPREF0402_RS13250
   MetaNetX MNXR47570

71. 8-methyl-3-oxo-nonanoyl-ACPNADP+ oxidoreductase, EC 1.1.1.100
   8-methyl-3-oxo-nonanoyl-ACP + proton + Nicotinamide adenine dinucleotide phosphate - reduced ⇌ 8-methyl-3-hydroxy-nonanoyl-ACP + Nicotinamide adenine dinucleotide phosphate  (cytosol)
   Genes: HMPREF0402_RS01255 or HMPREF0402_RS04925 or HMPREF0402_RS04765
   MetaNetX MNXR27692

72. 3-oxoacyl-[acyl-carrier-protein] synthase (n-C8:0), EC 2.3.1.41
   proton + Hexanoyl-ACP (n-C6:0ACP) + Malonyl-[acyl-carrier protein] → 3-Oxooctanoyl-[acyl-carrier protein] + acyl carrier protein + Carbon dioxide  (cytosol)
   Genes: HMPREF0402_RS13250 and HMPREF0402_RS13265
   MetaNetX MNXR81386

73. 3-oxoacyl-[acyl-carrier-protein] reductase (n-C8:0), EC 1.1.1.100
   3-Oxooctanoyl-[acyl-carrier protein] + proton + Nicotinamide adenine dinucleotide phosphate - reduced ⇌ (R)-3-Hydroxyoctanoyl-[acyl-carrier protein] + Nicotinamide adenine dinucleotide phosphate  (cytosol)
   Genes: HMPREF0402_RS04765 or HMPREF0402_RS04925 or HMPREF0402_RS01255
   MetaNetX MNXR68191

74. 8-methyl-nonanoyl-ACPmalonyl-[acyl-carrier-protein] C-acyltransferase (decarboxylating), EC 2.3.1.41
   8-methyl-nonanoyl-ACP + proton + Malonyl-[acyl-carrier protein] → 10-methyl-3-oxo-undecanoyl-ACP + acyl carrier protein + Carbon dioxide  (cytosol)
   Genes: HMPREF0402_RS13265 and HMPREF0402_RS13250
   MetaNetX MNXR47571

75. 10-methyl-3-oxo-undecanoyl-ACPNADP+ oxidoreductase, EC 1.1.1.100
   10-methyl-3-oxo-undecanoyl-ACP + proton + Nicotinamide adenine dinucleotide phosphate - reduced ⇌ 10-methyl-3-hydroxy-undecanoyl-ACP + Nicotinamide adenine dinucleotide phosphate  (cytosol)
   Genes: HMPREF0402_RS04765 or HMPREF0402_RS04925 or HMPREF0402_RS01255
   MetaNetX MNXR27696

76. 3-hydroxyacyl-CoA dehydratase (3-hydroxyisobutyryl-CoA), EC 4.2.1.17
   2-Methylprop-2-enoyl-CoA + Water → (S)-3-Hydroxyisobutyryl-CoA  (cytosol)
   Genes: C4N20_RS11795 or WP_008697005.1 or C4N20_RS10250
   MetaNetX MNXR32870

77. 3-hydroxyacyl-CoA ((R)-3-hydroxybutanoyl-CoA), EC 4.2.1.55
   (R)-3-hydroxybutanoyl-CoA(4-) ⇌ crotonoyl-CoA(4-) + Water  (cytosol)
   Genes: HMPREF0402_RS09135 or HMPREF0402_RS07105 or HMPREF0402_RS10665
   MetaNetX MNXR154

78. 3-hydroxyacyl-CoA dehydratase (3-hydroxybutanoyl-CoA), EC 4.2.1.17
   (S)-3-hydroxybutanoyl-CoA(4-) ⇌ crotonoyl-CoA(4-) + Water  (cytosol)
   Genes: WP_008697005.1 or C4N20_RS10250 or C4N20_RS11795
   MetaNetX MNXR1863

79. 2-Methylprop-2-enoyl-CoA (2-Methylbut-2-enoyl-CoA), EC 4.2.1.17
   2-methylcrotonoyl-CoA(4-) + Water ⇌ (2S,3S)-3-hydroxy-2-methylbutanoyl-CoA(4-)  (cytosol)
   Genes: C4N20_RS11795 or WP_008697005.1 or C4N20_RS10250
   MetaNetX MNXR1873

80. 3-hydroxyacyl-CoA dehydrogenase (2-Methylacetoacetyl-CoA), EC 1.1.1.35
   (2S,3S)-3-hydroxy-2-methylbutanoyl-CoA(4-) + Nicotinamide adenine dinucleotide ⇌ 2-methylacetoacetyl-CoA(4-) + proton + Nicotinamide adenine dinucleotide - reduced  (cytosol)
   Genes: ((C4N20_RS08885 or HMPREF0402_RS10670) and unknown gene) or (HMPREF0402_RS10670 or C4N20_RS08885)
   MetaNetX MNXR2909

81. Fatty-Acid- Coenzyme A Ligase (Tetradecanoate), EC 6.2.1.3
   ATP + Coenzyme A + tetradecanoate (n-C14:0) → AMP + Diphosphate + Tetradecanoyl-CoA (n-C14:0CoA)  (cytosol)
   Genes: HMPREF0402_RS03790 or HMPREF0402_RS03780 or HMPREF0402_RS03795

82. C160 Fatty Acid Activation, EC 6.2.1.3
   ATP + Coenzyme A + Hexadecanoate (n-C16:0) → AMP + Palmitoyl-CoA (n-C16:0CoA) + Diphosphate  (cytosol)
   Genes: HMPREF0402_RS03780 or HMPREF0402_RS03795 or HMPREF0402_RS03790

83. Fatty-Acid- Coenzyme A Ligase (Hexadecenoate)
   ATP + Coenzyme A + Hexadecenoate (n-C16:1) ⇌ AMP + Hexadecenoyl-CoA (n-C16:1CoA) + Diphosphate  (cytosol)
   Genes: HMPREF0402_RS03790 or HMPREF0402_RS03795 or HMPREF0402_RS03780
   MetaNetX MNXR99156

84. C180 Fatty Acid Activation, EC 6.2.1.3
   ATP + Coenzyme A + octadecanoate (n-C18:0) → AMP + Diphosphate + Stearoyl-CoA (n-C18:0CoA)  (cytosol)
   Genes: HMPREF0402_RS03790 or HMPREF0402_RS03795 or HMPREF0402_RS03780

85. C181 Fatty Acid Activation, EC 6.2.1.3
   ATP + Coenzyme A + octadecenoate (n-C18:1) → AMP + Octadecenoyl-CoA (n-C18:1CoA) + Diphosphate  (cytosol)
   Genes: HMPREF0402_RS03790 or HMPREF0402_RS03795 or HMPREF0402_RS03780

86. fatty-acid--CoA ligase (ANTEISO15), EC 6.2.1.3
   ATP + Coenzyme A + Fatty acid (Anteiso-C15:0) ⇌ fa4coa,Anteiso-C15:0 CoA Anteisopentadecanoyl-CoA + AMP + Diphosphate  (cytosol)
   Genes: HMPREF0402_RS03780 or HMPREF0402_RS03795 or HMPREF0402_RS03790
   MetaNetX MNXR27602

87. fatty-acid--CoA ligase (ANTEISO17), EC 6.2.1.3
   ATP + Coenzyme A + Fatty acid (Anteiso-C17:0) ⇌ fa12coa,Anteiso-C17:0 CoA Anteisoheptadecanoyl-CoA + AMP + Diphosphate  (cytosol)
   Genes: HMPREF0402_RS03795 or HMPREF0402_RS03780 or HMPREF0402_RS03790
   MetaNetX MNXR27605

88. fatty-acid--CoA ligase (ISO14), EC 6.2.1.3
   ATP + Coenzyme A + Fatty acid (Iso-C14:0) ⇌ AMP + fa1coa,Iso-C14:0 CoA Isotetradecanoyl-CoA + Diphosphate  (cytosol)
   Genes: HMPREF0402_RS03790 or HMPREF0402_RS03780 or HMPREF0402_RS03795
   MetaNetX MNXR27601

89. fatty-acid--CoA ligase (ISO15), EC 6.2.1.3
   ATP + Coenzyme A + Fatty acid (Iso-C15:0) ⇌ AMP + fa3coa,Iso-C15:0 CoA Isopentadecanoyl-CoA + Diphosphate  (cytosol)
   Genes: HMPREF0402_RS03780 or HMPREF0402_RS03795 or HMPREF0402_RS03790
   MetaNetX MNXR27603

90. fatty-acid--CoA ligase (ISO16), EC 6.2.1.3
   ATP + Coenzyme A + Fatty acid (iso-C16:0) ⇌ AMP + fa6coa,Iso-C16:0 CoA Isohexadecanoyl-CoA + Diphosphate  (cytosol)
   Genes: HMPREF0402_RS03780 or HMPREF0402_RS03795 or HMPREF0402_RS03790
   MetaNetX MNXR27604

91. fatty-acid--CoA ligase (ISO17), EC 6.2.1.3
   ATP + Coenzyme A + Fatty acid (Iso-C17:0) ⇌ AMP + fa11coa, Iso-C17:0 CoA Isoheptadecanoyl-CoA + Diphosphate  (cytosol)
   Genes: HMPREF0402_RS03780 or HMPREF0402_RS03795 or HMPREF0402_RS03790
   MetaNetX MNXR27606

92. 3-hydroxyacyl-CoA dehydrogenase (acetoacetyl-CoA), EC 1.1.1.35
   Acetoacetyl-CoA + proton + Nicotinamide adenine dinucleotide - reduced ⇌ (S)-3-hydroxybutanoyl-CoA(4-) + Nicotinamide adenine dinucleotide  (cytosol)
   Genes: ((C4N20_RS08885 or HMPREF0402_RS10670) and unknown gene) or (HMPREF0402_RS10670 or C4N20_RS08885)
   MetaNetX MNXR2899

93. 3-hydroxyacyl-CoA dehydrogenase (3-oxohexanoyl-CoA), EC 1.1.1.35
   3-Oxohexanoyl-CoA + proton + Nicotinamide adenine dinucleotide - reduced ⇌ (S)-3-Hydroxyhexanoyl-CoA + Nicotinamide adenine dinucleotide  (cytosol)
   Genes: ((C4N20_RS08885 or HMPREF0402_RS10670) and unknown gene) or (C4N20_RS08885 or HMPREF0402_RS10670)
   MetaNetX MNXR2901

94. 3-hydroxyacyl-CoA dehydrogenase (3-oxooctanoyl-CoA), EC 1.1.1.35
   3-Oxooctanoyl-CoA + proton + Nicotinamide adenine dinucleotide - reduced ⇌ (S)-3-Hydroxyoctanoyl-CoA + Nicotinamide adenine dinucleotide  (cytosol)
   Genes: (unknown gene and (C4N20_RS08885 or HMPREF0402_RS10670)) or (HMPREF0402_RS10670 or C4N20_RS08885)
   MetaNetX MNXR2902

95. 3-hydroxyacyl-CoA dehydratase (3-hydroxyoctanoyl-CoA), EC 4.2.1.17
   (S)-3-Hydroxyoctanoyl-CoA ⇌ Water + trans-Oct-2-enoyl-CoA  (cytosol)
   Genes: C4N20_RS10250 or WP_008697005.1 or C4N20_RS11795
   MetaNetX MNXR1867

96. 3-hydroxyacyl-CoA dehydrogenase (3-oxodecanoyl-CoA), EC 1.1.1.35
   3-Oxodecanoyl-CoA + proton + Nicotinamide adenine dinucleotide - reduced ⇌ (S)-3-Hydroxydecanoyl-CoA + Nicotinamide adenine dinucleotide  (cytosol)
   Genes: (unknown gene and (HMPREF0402_RS10670 or C4N20_RS08885)) or (C4N20_RS08885 or HMPREF0402_RS10670)
   MetaNetX MNXR2903

97. 3-hydroxyacyl-CoA dehydratase (3-hydroxydecanoyl-CoA), EC 4.2.1.17
   (S)-3-Hydroxydecanoyl-CoA ⇌ trans-Dec-2-enoyl-CoA + Water  (cytosol)
   Genes: C4N20_RS11795 or C4N20_RS10250 or WP_008697005.1
   MetaNetX MNXR1868

98. 3-hydroxyacyl-CoA dehydrogenase (3-oxododecanoyl-CoA), EC 1.1.1.35
   3-Oxododecanoyl-CoA + proton + Nicotinamide adenine dinucleotide - reduced ⇌ (S)-3-Hydroxydodecanoyl-CoA + Nicotinamide adenine dinucleotide  (cytosol)
   Genes: (unknown gene and (HMPREF0402_RS10670 or C4N20_RS08885)) or (C4N20_RS08885 or HMPREF0402_RS10670)
   MetaNetX MNXR2904

99. 3-hydroxyacyl-CoA dehydratase (3-hydroxydodecanoyl-CoA), EC 4.2.1.17
   (S)-3-Hydroxydodecanoyl-CoA ⇌ trans-Dodec-2-enoyl-CoA + Water  (cytosol)
   Genes: C4N20_RS10250 or WP_008697005.1 or C4N20_RS11795
   MetaNetX MNXR1869

100. 3-hydroxyacyl-CoA dehydrogenase (3-oxotetradecanoyl-CoA), EC 1.1.1.35
   3-Oxotetradecanoyl-CoA + proton + Nicotinamide adenine dinucleotide - reduced ⇌ (S)-3-Hydroxytetradecanoyl-CoA + Nicotinamide adenine dinucleotide  (cytosol)
   Genes: ((HMPREF0402_RS10670 or C4N20_RS08885) and unknown gene) or (C4N20_RS08885 or HMPREF0402_RS10670)
   MetaNetX MNXR2905

101. 3-hydroxyacyl-CoA dehydratase (3-hydroxytetradecanoyl-CoA), EC 4.2.1.17
   (S)-3-Hydroxytetradecanoyl-CoA ⇌ Water + trans-Tetradec-2-enoyl-CoA  (cytosol)
   Genes: C4N20_RS11795 or WP_008697005.1 or C4N20_RS10250
   MetaNetX MNXR1870

102. 3-hydroxyacyl-CoA dehydrogenase (3-oxohexadecanoyl-CoA), EC 1.1.1.35
   3-oxopalmitoyl-CoA(4-) + proton + Nicotinamide adenine dinucleotide - reduced ⇌ (S)-3-Hydroxyhexadecanoyl-CoA + Nicotinamide adenine dinucleotide  (cytosol)
   Genes: (unknown gene and (HMPREF0402_RS10670 or C4N20_RS08885)) or (HMPREF0402_RS10670 or C4N20_RS08885)
   MetaNetX MNXR2906

103. 3-hydroxyacyl-CoA dehydratase (3-hydroxyhexadecanoyl-CoA), EC 4.2.1.17
   (S)-3-Hydroxyhexadecanoyl-CoA ⇌ Water + trans-Hexadec-2-enoyl-CoA  (cytosol)
   Genes: C4N20_RS10250 or WP_008697005.1 or C4N20_RS11795
   MetaNetX MNXR1871

104. 3-hydroxyadipyl-CoA dehydrogenase (NADH), EC 1.1.1.35
   (3S)-3-Hydroxyadipyl-CoA + Nicotinamide adenine dinucleotide → proton + Nicotinamide adenine dinucleotide - reduced + 3-Oxoadipyl-CoA  (cytosol)
   Genes: (unknown gene and (HMPREF0402_RS10670 or C4N20_RS08885)) or (C4N20_RS08885 or HMPREF0402_RS10670)
   MetaNetX MNXR60328

105. beta-ketoacyl-ACP synthase, EC 2.3.1.41
   Acetyl-ACP + proton + Malonyl-[acyl-carrier protein] → acyl carrier protein + Acetoacetyl-ACP + Carbon dioxide  (cytosol)
   Genes: HMPREF0402_RS13265 and HMPREF0402_RS13250
   MetaNetX MNXR83172

106. 3-oxoacyl-[acyl-carrier-protein] reductase (n-C4:0), EC 1.1.1.100
   Acetoacetyl-ACP + proton + Nicotinamide adenine dinucleotide phosphate - reduced ⇌ (3R)-3-Hydroxyacyl-[acyl-carrier protein] + Nicotinamide adenine dinucleotide phosphate  (cytosol)
   Genes: HMPREF0402_RS01255 or HMPREF0402_RS04765 or HMPREF0402_RS04925
   MetaNetX MNXR74285